Organism: Phyllostachys edulis
Source: MapMan bin assignment (PLAZA 5.0)

Genes assigned to this bin (2):
- PH02Gene12967
- PH02Gene00056

MapMan bin: Protein homeostasis > protein quality control > ER Quality Control (ERQC) machinery > BiP chaperone system > co-chaperone (ERdj3a)
Identifier: 19.1.1.2.2
Parent bin: Protein homeostasis > protein quality control > ER Quality Control (ERQC) machinery > BiP chaperone system
